Organism: Tessaracoccus bendigoensis DSM 12906. Proteins placed by automatic annotation (unreviewed entries).

Sub-pathway: (R)-pantoate from 3-methyl-2-oxobutanoate
Step 1 of 2: 3-methyl-2-oxobutanoate hydroxymethyltransferase (EC 2.1.2.11). Genes: panB (SAMN02745244_02438, A0A1M6J2F3)
  (6R)-5,10-methylene-5,6,7,8-tetrahydrofolate + 3-methyl-2-oxobutanoate + H2O = 2-dehydropantoate + (6S)-5,6,7,8-tetrahydrofolate [RHEA:11824]
Step 2 of 2: 2-dehydropantoate 2-reductase (EC 1.1.1.169). Genes: SAMN02745244_02256 (A0A1M6IF60), SAMN02745244_02820 (A0A1M6KGC2)
  (R)-pantoate + NADP(+) = 2-dehydropantoate + NADPH + H(+) [RHEA:16233]

Sub-pathway: beta-alanine from L-aspartate
Step 1 of 1: aspartate 1-decarboxylase (EC 4.1.1.11). Genes: panD (SAMN02745244_02437, A0A1M6J275)
  L-aspartate + H(+) = beta-alanine + CO2 [RHEA:19497]

Sub-pathway: (R)-pantothenate from (R)-pantoate and beta-alanine
Step 1 of 1: pantoate--beta-alanine ligase (AMP-forming) (EC 6.3.2.1). Genes: panC (SAMN02745244_02436, A0A1M6J230)
  (R)-pantoate + beta-alanine + ATP = (R)-pantothenate + AMP + diphosphate + H(+) [RHEA:10912]

Pathway: (R)-pantothenate biosynthesis (cofactor biosynthesis) in Tessaracoccus bendigoensis DSM 12906.
